Organism: Roseobacter ponti. Proteins placed by automatic annotation (unreviewed entries).

Sub-pathway: IMP from 5-formamido-1-(5-phospho-D-ribosyl)imidazole-4-carboxamide
Step 1 of 1: IMP cyclohydrolase (EC 3.5.4.10); phosphoribosylaminoimidazolecarboxamide formyltransferase (EC 2.1.2.3). Genes: purH (G3256_01515, A0A858SQ06)
  IMP + H2O = 5-formamido-1-(5-phospho-D-ribosyl)imidazole-4-carboxamide [RHEA:18445]
  (6R)-10-formyltetrahydrofolate + 5-amino-1-(5-phospho-beta-D-ribosyl)imidazole-4-carboxamide = 5-formamido-1-(5-phospho-D-ribosyl)imidazole-4-carboxamide + (6S)-5,6,7,8-tetrahydrofolate [RHEA:22192]

Sub-pathway: N(1)-(5-phospho-D-ribosyl)glycinamide from 5-phospho-alpha-D-ribose 1-diphosphate
Step 1 of 2: amidophosphoribosyltransferase (EC 2.4.2.14). Genes: purF (G3256_06840, A0A858SQ55)
  5-phospho-beta-D-ribosylamine + L-glutamate + diphosphate = 5-phospho-alpha-D-ribose 1-diphosphate + L-glutamine + H2O [RHEA:14905]
Step 2 of 2: phosphoribosylamine--glycine ligase (EC 6.3.4.13). Genes: purD (G3256_13125, A0A858SUT9)
  5-phospho-beta-D-ribosylamine + glycine + ATP = N(1)-(5-phospho-beta-D-ribosyl)glycinamide + ADP + phosphate + H(+) [RHEA:17453]

Sub-pathway: N(2)-formyl-N(1)-(5-phospho-D-ribosyl)glycinamide from N(1)-(5-phospho-D-ribosyl)glycinamide (10-formyl THF route)
Step 1 of 1: phosphoribosylglycinamide formyltransferase 1 (EC 2.1.2.2). Genes: purN (G3256_07675, A0A858SQN4)
  N(1)-(5-phospho-beta-D-ribosyl)glycinamide + (6R)-10-formyltetrahydrofolate = N(2)-formyl-N(1)-(5-phospho-beta-D-ribosyl)glycinamide + (6S)-5,6,7,8-tetrahydrofolate + H(+) [RHEA:15053]

Sub-pathway: 5-amino-1-(5-phospho-D-ribosyl)imidazole from N(2)-formyl-N(1)-(5-phospho-D-ribosyl)glycinamide
Step 1 of 2: phosphoribosylformylglycinamidine synthase (EC 6.3.5.3). Genes: purS (G3256_07720, A0A858STM9), purL (G3256_06915, A0A858SVK2)
  N(2)-formyl-N(1)-(5-phospho-beta-D-ribosyl)glycinamide + L-glutamine + ATP + H2O = 2-formamido-N(1)-(5-O-phospho-beta-D-ribosyl)acetamidine + L-glutamate + ADP + phosphate + H(+) [RHEA:17129]
Step 1 of 2: phosphoribosylformylglycinamidine synthase (EC 6.3.5.3); glutaminase (EC 3.5.1.2). Genes: purQ (G3256_07725, A0A858SQP9)
  N(2)-formyl-N(1)-(5-phospho-beta-D-ribosyl)glycinamide + L-glutamine + ATP + H2O = 2-formamido-N(1)-(5-O-phospho-beta-D-ribosyl)acetamidine + L-glutamate + ADP + phosphate + H(+) [RHEA:17129]
  L-glutamine + H2O = L-glutamate + NH4(+) [RHEA:15889]
Step 2 of 2: phosphoribosylformylglycinamidine cyclo-ligase (EC 6.3.3.1). Genes: purM (G3256_07670, A0A858STL6)
  2-formamido-N(1)-(5-O-phospho-beta-D-ribosyl)acetamidine + ATP = 5-amino-1-(5-phospho-beta-D-ribosyl)imidazole + ADP + phosphate + H(+) [RHEA:23032]

Sub-pathway: 5-amino-1-(5-phospho-D-ribosyl)imidazole-4-carboxylate from 5-amino-1-(5-phospho-D-ribosyl)imidazole (N5-CAIR route)
Step 1 of 2: 5-(carboxyamino)imidazole ribonucleotide synthase (EC 6.3.4.18). Genes: purK (G3256_14145, A0A858SX72)
  5-amino-1-(5-phospho-beta-D-ribosyl)imidazole + hydrogencarbonate + ATP = 5-carboxyamino-1-(5-phospho-D-ribosyl)imidazole + ADP + phosphate + 2 H(+) [RHEA:19317]
Step 2 of 2: 5-(carboxyamino)imidazole ribonucleotide mutase (EC 5.4.99.18). Genes: purE (G3256_14140, A0A858SWN5)
  5-carboxyamino-1-(5-phospho-D-ribosyl)imidazole + H(+) = 5-amino-1-(5-phospho-D-ribosyl)imidazole-4-carboxylate [RHEA:13193]

Sub-pathway: 5-amino-1-(5-phospho-D-ribosyl)imidazole-4-carboxamide from 5-amino-1-(5-phospho-D-ribosyl)imidazole-4-carboxylate
Step 1 of 2: phosphoribosylaminoimidazolesuccinocarboxamide synthase (EC 6.3.2.6). Genes: purC (G3256_07715, A0A858STD0)
  5-amino-1-(5-phospho-D-ribosyl)imidazole-4-carboxylate + L-aspartate + ATP = (2S)-2-[5-amino-1-(5-phospho-beta-D-ribosyl)imidazole-4-carboxamido]succinate + ADP + phosphate + 2 H(+) [RHEA:22628]
Step 2 of 2: adenylosuccinate lyase (EC 4.3.2.2). Genes: G3256_10380 (A0A858SRN4)
  (2S)-2-[5-amino-1-(5-phospho-beta-D-ribosyl)imidazole-4-carboxamido]succinate = 5-amino-1-(5-phospho-beta-D-ribosyl)imidazole-4-carboxamide + fumarate [RHEA:23920]
  N(6)-(1,2-dicarboxyethyl)-AMP = fumarate + AMP [RHEA:16853]

Pathway: IMP biosynthesis via de novo pathway (purine metabolism) in Roseobacter ponti.
